L-phenylalanine degradation in Planosporangium mesophilum

Class: Amino-acid degradation. Proteins placed by automatic annotation (unreviewed entries).

Other members. Genes: Pme01_49180 (A0A8J3TGT5)
